Exchange and demand reactions in unclassified Ruminococcaceae (metagenomic species pangenome msp_0571)
Subsystem of Gut microbiome atlas model msp_0571, a genome-scale metabolic model of unclassified Ruminococcaceae (metagenomic species pangenome msp_0571). It holds 134 reactions.

Boundary reactions, boundary, both ways: Cl-; Cu2+; Mg; Ca2+; H2O; H2; Fe2+; fe3; L-Alanine; L-Arginine; L-Asparagine; L-Aspartate; L-Cysteine; L-Glutamate; L-Glutamine; L-Histidine; L-Isoleucine; L-Leucine; L-Lysine; L-Methionine; L-Phenylalanine; L-Threonine; L-Tryptophan; L-Tyrosine; L-Valine; Glycine; L-Proline; Mn2+; Co2+; Folate; H+; Zn2+; L-Serine.

Boundary reactions, boundary, enters the system: Sulfate; Phosphate; D-Glucose; Adenosine; AMP; Deoxycytidine; D-Ribose; Heme; HYXN; Inosine; LACT; Maltose; Niacin; Pyridoxal; Riboflavin; Sucrose; Thymidine; Thyminose; Uracil; Uridine; PAN; D-Fructose; D-Mannose; beta D-Galactose; Starch; Melibiose; Sulfite.

Boundary reactions, boundary, closed by default: NH3; O2; Amylotriose; BIOT; Cytidine; Cytosine; D-Alanine; Deoxyguanosine; Deoxyinosine; Deoxyuridine; Glycerol; GSH; Guanine; Homocysteine; L-Inositol; Ornithine; PPi; XAN; 5'-Deoxyadenosine; Calomide; Cbl; Citrate; Cys-Gly; Glycolaldehyde; Maltohexaose; Methanol; N-Acetyl-D-glucosamine; PM; Putrescine; Salicin; Sorbitol; Spermidine; Taurine; Thiamin; TRHL; Ursin; Oxidized glutathione; Adenine; Nicotinamide; D-Glutamate; Nitrate; N-Acetyl-D-mannosamine; Siroheme; Selenate; Menaquinone 7; 2-Demethylmenaquinone 8; Menaquinone 8; Ubiquinone-8; ABEE; Neu5Ac; Nicotinamide ribonucleotide; 1,2-Diacyl-sn-glycerol dioctadecanoyl; D-Mannitol; L-Fucose; Amylose; Melitose; H2O2; NO.

Boundary reactions, boundary, leaves the system: Biomass; D-Lactate; Ethanol; Formate; L-Lactate; Propionate; CO2; Acetate; Succinate; H2S; Acetaldehyde; Choline; Acetoacetate; Fumarate; indol; Isovaleric acid.